Siroheme biosynthesis in Pontixanthobacter rizhaonensis

Class: Porphyrin-containing compound metabolism. Proteins placed by automatic annotation (unreviewed entries).

Sub-pathway: sirohydrochlorin from precorrin-2
Step 1 of 1: precorrin-2 dehydrogenase (EC 1.3.1.76). Genes: HKD42_02065 (A0A848QJJ2)
  precorrin-2 + NAD(+) = sirohydrochlorin + NADH + 2 H(+) [RHEA:15613]

Not placed at a step:
Other members. Genes: cobA (HKD42_01970, A0A848QKW3), cobA (HKD42_10780, A0A848QST6)
